Starch and sucrose metabolism in Carnobacterium funditum DSM 5970 pf3
Subsystem of EMBL GEMs Carnobacterium funditum DSM 5970 pf3, a genome-scale metabolic model of Carnobacterium funditum DSM 5970 pf3. It holds 5 reactions and 5 genes.
The model file names no subsystems; reactions are grouped by the subsystem or pathway that their identifiers have in BiGG, VMH, KEGG or MetaCyc, so a group may be only a fragment of its pathway.

- ATP + H2O + Cellobiose -> ADP + D-Glucose 6-phosphate + D-Glucose + H+ in the cytosol. Beta-glucoside kinase, encoded by WP_034552601.1.
- H2O + Alpha,alpha'-Trehalose 6-phosphate -> D-Fructose + D-Glucose 6-phosphate in the cytosol. Beta-fructofuranosidase, encoded by WP_034552157.1.
- H2O + Maltose 6'-phosphate -> D-Glucose 6-phosphate + D-Glucose in the cytosol. Maltose 6  phosphate glucosidase (EC 3.2.1.122), encoded by WP_034552157.1.
- H2O + Maltose -> 2 D-Glucose in the cytosol. Alpha glucosidase (EC 3.2.1.20), encoded by WP_034549944.1 or WP_034551063.1.
- Maltose + Phosphate -> D-Glucose + Beta D Glucose 1 phosphate in the cytosol. Maltose phosphorylase (EC 2.4.1.8), encoded by WP_034552505.1.

Genes: WP_034552601.1, WP_034552157.1, WP_034549944.1, WP_034551063.1, WP_034552505.1